KBase model GCF_000024165.1: Biotin metabolism
Organism: Candidatus Accumulibacter phosphatis
3 reactions and 3 genes.
The model file names no subsystems; reactions are grouped by the subsystem or pathway that their identifiers have in BiGG, VMH, KEGG or MetaCyc, so a group may be only a fragment of its pathway.

1. 6-Carboxyhexanoyl-CoA:L-alanine C-carboxyhexanoyltransferase (decarboxylating), EC 2.3.1.47
   L-Alanine + H+ + Pimeloyl-CoA → CoA + CO2 + 8-Amino-7-oxononanoate  (cytosol)
   Genes: CAP2UW1_RS10725

2. S-Adenosyl-L-methionine:8-amino-7-oxononanoate aminotransferase, EC 2.6.1.62
   S-Adenosyl-L-methionine + 8-Amino-7-oxononanoate ⇌ 7-8-Diaminononanoate + S-Adenosyl-4-methylthio-2-oxobutanoate  (cytosol)
   Genes: CAP2UW1_RS10730

3. 7,8-Diaminononanoate:carbon-dioxide cyclo-ligase, EC 6.3.3.3
   ATP + CO2 + 7-8-Diaminononanoate → ADP + Phosphate + 3 H+ + Dethiobiotin  (cytosol)
   Genes: CAP2UW1_RS10710